# Tyrosine metabolism - Glycine max (soybean)
KEGG pathway gmx00350
Organism: Glycine max (soybean) (Eukaryotes > Plants > Eudicots > Pea family)
Genes are placed on KEGG's reference pathway by orthology. The organism may not use every step.
Class: Metabolism > Amino acid metabolism

[Tyrosine degradation, tyrosine => homogentisate (module M00044, complete in this genome)]
Step 1: L-Tyrosine <=> 3-(4-Hydroxyphenyl)pyruvate. L-Tyrosine + 2-Oxoglutarate <=> 3-(4-Hydroxyphenyl)pyruvate + L-Glutamate (R00734, EC 2.6.1.1, 2.6.1.5, 2.6.1.9). Catalysed by aspartate aminotransferase, chloroplastic: 100811514, 547792; tyrosine aminotransferase: 100784392, 100785132, 100800830, 732650; histidinol-phosphate aminotransferase: 100784293; aspartate aminotransferase, cytoplasmic: 100804162, AAT (547509); aspartate aminotransferase, mitochondrial: 100814593, 547813; bifunctional aspartate aminotransferase and glutamate/aspartate-prephenate aminotransferase: 100776446, 100780254, 100801361.
Step 2: 3-(4-Hydroxyphenyl)pyruvate => Homogentisate. 3-(4-Hydroxyphenyl)pyruvate + Oxygen <=> Homogentisate + CO2 (R02521, EC 1.13.11.27). Catalysed by 4-hydroxyphenylpyruvate dioxygenase: HPPD (100101901).
Step 3: Homogentisate => 4-Maleylacetoacetate. Homogentisate + Oxygen <=> 4-Maleylacetoacetate (R02519, EC 1.13.11.5). Catalysed by homogentisate 1,2-dioxygenase: HGO2 (100779961), HGO1 (100801346).
Step 4: 4-Maleylacetoacetate <=> 4-Fumarylacetoacetate (R03181, EC 5.2.1.2). Catalysed by maleylacetoacetate isomerase: 100526991, GSTZ1 (100796296), GSTZ3 (547590).
Step 5: 4-Fumarylacetoacetate => Acetoacetate + Fumarate. Acetoacetate + Fumarate <=> 4-Fumarylacetoacetate + H2O (R01364, EC 3.7.1.2). Catalysed by fumarylacetoacetase: 100812790, 100817986.

[Further reactions]
- 3,4-Dihydroxy-L-phenylalanine => Dopamine. 3,4-Dihydroxy-L-phenylalanine <=> Dopamine + CO2 (R02080, EC 4.1.1.28). Catalysed by aromatic-L-amino-acid/L-tryptophan decarboxylase: 100787822, 100791074, 100795274, 100802993.
- L-Tyrosine => 3,4-Dihydroxy-L-phenylalanine. Oxygen + 2 L-Tyrosine <=> 2 3,4-Dihydroxy-L-phenylalanine (R00031, EC 1.10.3.1). Catalysed by polyphenol oxidase: 100037473, 100037474, 100785410, 100789730, 100792012, 100798184, 100798709, 100801048, 100801369, 100801754, 100802289, 100802763, 100803171, 100803874.
- 3,4-Dihydroxy-L-phenylalanine => Dopaquinone. Oxygen + 2 3,4-Dihydroxy-L-phenylalanine <=> 2 Dopaquinone + 2 H2O (R00045, EC 1.10.3.1). Catalysed by polyphenol oxidase: 100037473, 100037474, 100785410, 100789730, 100792012, 100798184, 100798709, 100801048, 100801369, 100801754, 100802289, 100802763, 100803171, 100803874.
- L-Tyrosine => Tyramine. L-Tyrosine <=> Tyramine + CO2 (R00736, EC 4.1.1.28). Catalysed by aromatic-L-amino-acid/L-tryptophan decarboxylase: 100787822, 100791074, 100795274, 100802993.
- Tyramine => 4-Hydroxyphenylacetaldehyde. Tyramine + H2O + Oxygen <=> 4-Hydroxyphenylacetaldehyde + Ammonia + Hydrogen peroxide (R02382, EC 1.4.3.21). Catalysed by primary-amine oxidase: 100778802, 100781472, 100783091, 100798399, 100798722, 100799555, 100800090, 100802062, 100802589, 100804651, 100817454, 100817473, 100819571, PAO1 (547524), DAO (548000).
- 3-Fumarylpyruvate => Pyruvate + Fumarate. 3-Fumarylpyruvate + H2O <=> Fumarate + Pyruvate (R01085, EC 3.7.1.5). Catalysed by acylpyruvate hydrolase: 100775700, 100782718.
- L-Tyrosine => Dopaquinone. 3,4-Dihydroxy-L-phenylalanine + L-Tyrosine + Oxygen <=> Dopaquinone + 3,4-Dihydroxy-L-phenylalanine + H2O (R02078, EC 1.10.3.1). Catalysed by polyphenol oxidase: 100037473, 100037474, 100785410, 100789730, 100792012, 100798184, 100798709, 100801048, 100801369, 100801754, 100802289, 100802763, 100803171, 100803874.
- 3-(4-Hydroxyphenyl)pyruvate <=> 2-Hydroxy-3-(4-hydroxyphenyl)propenoate (R03342, EC 5.3.2.1). Catalysed by phenylpyruvate tautomerase: 100305839, 100306650.
- Dopamine => 3,4-Dihydroxyphenylacetaldehyde. Dopamine + H2O + Oxygen <=> 3,4-Dihydroxyphenylacetaldehyde + Ammonia + Hydrogen peroxide (R04300, EC 1.4.3.21). Catalysed by primary-amine oxidase: 100778802, 100781472, 100783091, 100798399, 100798722, 100799555, 100800090, 100802062, 100802589, 100804651, 100817454, 100817473, 100819571, PAO1, DAO.
- 3,4-Dihydroxyphenylethyleneglycol <=> 3,4-Dihydroxymandelaldehyde. 3,4-Dihydroxyphenylethyleneglycol + NAD+ <=> 3,4-Dihydroxymandelaldehyde + NADH + H+ (R04880, EC 1.1.1.1). Catalysed by alcohol dehydrogenase: 100785720, 100787307, 100792487, 100815166, 100819896, 100819938; S-(hydroxymethyl)glutathione dehydrogenase / alcohol dehydrogenase: 100499743, 100500200, 100500201, 100788053, 100788587, 100793008, 100798341, 100801886, 100806887, 100816775, 100817521; alcohol dehydrogenase class-P: 100785720, 100787307, 100792487, 100815166, 100819896, 100819938, 100775490, 100783318, ADH2 (100783858), 100800668, 100801918, 547658.

[Modules complete in this genome]
- Tyrosine degradation, tyrosine => homogentisate (M00044)
